KIF1C
Organism: Homo sapiens

Predicted complexes listed under this subunit:
KIF1C, KIF1B [hu.MAP2]
KIF1C, SARNP [hu.MAP3]
KIF1C, C19orf47 [hu.MAP3]
KIF1C, KIF1B, KIF1A [hu.MAP2]
KIF1C, TOP3B, KIF1A, TDRD3 [hu.MAP3]
KIF1C, KIF1A, C19orf47, KIF13B [hu.MAP3]